MapMan bin: Coenzyme metabolism > FMN/FAD biosynthesis > FAD pyrophosphatase
Species: Arabidopsis thaliana
Database: MapMan bin assignment (Mercator4 X4, Ensembl Plants 39)
Identifier: 7.10.11
Parent bin: Coenzyme metabolism > FMN/FAD biosynthesis

Genes assigned to this bin (1):
- NUDX23 (nudix hydrolase homolog 23)
